Vesicle trafficking > Golgi-ER retrograde trafficking
Musa acuminata, MapMan bin assignment (PLAZA 5.0)

Identifier: 22.2
Parent bin: Vesicle trafficking
Child terms with annotated genes: Vesicle trafficking > Golgi-ER retrograde trafficking > Coat protein I (COPI) coatomer machinery (20); Vesicle trafficking > Golgi-ER retrograde trafficking > protein cargo receptor activities (17); Vesicle trafficking > Golgi-ER retrograde trafficking > vesicle tethering (17)

Vesicle trafficking > Golgi-ER retrograde trafficking > Coat protein I (COPI) coatomer machinery (20):
Ma00_g03810, Ma02_g05060, Ma02_g17620, Ma03_g20910, Ma03_g27280, Ma04_g04320, Ma04_g24120, Ma04_g33520, Ma05_g13390, Ma05_g15280, Ma06_g05380, Ma06_g07020, Ma07_g07040, Ma07_g09660, Ma07_g15170, Ma07_g15810, Ma07_g28340, Ma08_g05080, Ma09_g01680, Ma10_g23310

Vesicle trafficking > Golgi-ER retrograde trafficking > protein cargo receptor activities (17):
Ma01_g00490, Ma02_g00480, Ma02_g24840, Ma03_g04210, Ma04_g08360, Ma04_g09390, Ma04_g10390, Ma06_g04840, Ma06_g10600, Ma06_g23800, Ma07_g01010, Ma07_g07950, Ma09_g01540, Ma09_g11400, Ma10_g00030, Ma10_g05080, Ma10_g20540

Vesicle trafficking > Golgi-ER retrograde trafficking > vesicle tethering (17):
Ma03_g08620, Ma04_g04110, Ma08_g15950, Ma09_g16280, Ma07_g25440, Ma04_g18230, Ma03_g33650, Ma05_g03090, Ma05_g24440, Ma01_g13460, Ma09_g16270, Ma11_g15150, Ma03_g09240, Ma10_g10620, Ma06_g22660, Ma01_g10110, Ma02_g02180
